Organism: Sphingobium jiangsuense. Proteins placed by automatic annotation (unreviewed entries).

Member: UDP-glucose 4-epimerase (EC 5.1.3.2). Genes: GGR43_000570 (A0A7W6FPB6)
  UDP-alpha-D-glucose = UDP-alpha-D-galactose [RHEA:22168]

Pathway: galactose metabolism (carbohydrate metabolism) in Sphingobium jiangsuense.
